Flp/Tad pili in Chenggangzhangella methanolivorans CHL1

Genome GCF_019797865.1 (Alphaproteobacteria); 7 of 12 orthologous groups present.

- CpaA, Flp/Tad pilus assembly peptidase CpaA/TadV (COG4960): K6K41_RS09845 (WP_261404881.1, 166 aa)
- CpaB, Flp/Tad pilus assembly protein CpaB/RcpC (COG3745): K6K41_RS09840 (WP_261404880.1, 262 aa)
- CpaC, Flp/Tad pilus assembly secretin CpaC/RcpA (COG4964): K6K41_RS09830 (WP_315855218.1, 180 aa), K6K41_RS09835 (WP_261404879.1, 327 aa), K6K41_RS09855 (WP_261404883.1, 157 aa), K6K41_RS16395 (WP_261401399.1, 439 aa)
- Flp, Flp/Tad pilus pilin protein Flp (COG3847): K6K41_RS09850 (WP_261404882.1, 51 aa), K6K41_RS11925 (WP_261405218.1, 65 aa), K6K41_RS23585 (WP_261402511.1, 53 aa)
- TadB, Flp/Tad pilus assembly platform protein TadB (COG4965): K6K41_RS09805 (WP_261404877.1, 326 aa)
- TadD, Flp/Tad pilus assembly pilotin TadD, contains TPR repeats (COG5010): K6K41_RS11365 (WP_261405709.1, 587 aa), K6K41_RS16405 (WP_261401401.1, 264 aa), K6K41_RS17045 (WP_261401501.1, 231 aa)
- TadE, Flp/Tad pilus assembly protein TadE/TadG (TadG includes C-terminal von Willebrand factor A (vWFA) domain) (COG4961): K6K41_RS23270 (WP_261402465.1, 441 aa), K6K41_RS23275 (WP_261402466.1, 179 aa), K6K41_RS25015 (WP_261402760.1, 208 aa), K6K41_RS25020 (WP_261402761.1, 195 aa), K6K41_RS26355 (WP_261402991.1, 493 aa), K6K41_RS26365 (WP_261402993.1, 190 aa)
Not found in this genome: CpaE (COG4963), CpaF (COG4962), RcpB (COG6008), TadC (COG2064), TadF (COG6007)
